Ascorbate and aldarate metabolism - Actinosynnema mirum
KEGG pathway ami00053
Organism: Actinosynnema mirum (Prokaryotes > Bacteria > Actinomycetota > Actinosynnema)
The steps and any description are KEGG's general ones. This genome's genes are matched to them by orthology.
Class: Metabolism > Carbohydrate metabolism

## Reactions
* L-Xylulose 5-phosphate => L-Ribulose 5-phosphate. L-Ribulose 5-phosphate <=> L-Xylulose 5-phosphate (R03244, EC 5.1.3.22). Catalysed by L-ribulose-5-phosphate 3-epimerase: Amir_3837.
* L-Ribulose 5-phosphate <=> D-Xylulose 5-phosphate (R05850, EC 5.1.3.4). Catalysed by L-ribulose-5-phosphate 4-epimerase: Amir_1862.
* GDP-mannose <=> GDP-L-galactose (R00889, EC 5.1.3.18). Catalysed by GDP-D-mannose 3', 5'-epimerase: Amir_3678.
* L-Galactose => L-Galactono-1,4-lactone. L-Galactose + NAD+ <=> L-Galactono-1,4-lactone + NADH + H+ (R07675, EC 1.1.1.122). Catalysed by D-threo-aldose 1-dehydrogenase: Amir_0396.
* D-Glucarate <=> 5-Dehydro-4-deoxy-D-glucarate. D-Glucarate <=> 5-Dehydro-4-deoxy-D-glucarate + H2O (R02752, EC 4.2.1.40). Catalysed by glucarate dehydratase: Amir_1488.
* 5-Dehydro-4-deoxy-D-glucarate <=> 2,5-Dioxopentanoate. 5-Dehydro-4-deoxy-D-glucarate <=> 2,5-Dioxopentanoate + H2O + CO2 (R02279, EC 4.2.1.41). Catalysed by 5-dehydro-4-deoxyglucarate dehydratase: Amir_1487.
* D-Glucarate <=> 2-Dehydro-3-deoxy-D-glucarate. D-Glucarate <=> 2-Dehydro-3-deoxy-D-glucarate + H2O (R08056, EC 4.2.1.40). Catalysed by glucarate dehydratase: Amir_1488.
* D-Galacturonate => D-Galactaro-1,5-lactone. D-Galacturonate + NAD+ <=> D-Galactaro-1,5-lactone + NADH + H+ (R10841, EC 1.1.1.203). Catalysed by uronate dehydrogenase: Amir_1485.
* GDP-mannose <=> GDP-L-gulose (R07672, EC 5.1.3.18). Catalysed by GDP-D-mannose 3', 5'-epimerase: Amir_3678.
* GDP-L-gulose <=> GDP-L-galactose (R07673, EC 5.1.3.-). Catalysed by GDP-D-mannose 3', 5'-epimerase: Amir_3678.
* D-Galactarate <=> 5-Dehydro-4-deoxy-D-glucarate. D-Galactarate <=> 5-Dehydro-4-deoxy-D-glucarate + H2O (R05608, EC 4.2.1.42). Catalysed by L-talarate/galactarate dehydratase: Amir_4042.

## Compounds on the reference map, across all species
Pyruvate; 2-Oxoglutarate; UDP-glucose; Ascorbate; GDP-mannose; myo-Inositol; UDP-glucuronate; D-Glucuronate; D-Arabinose; D-Xylulose 5-phosphate; L-Arabinose; D-Galacturonate; 2,5-Dioxopentanoate; L-Arabinonate; D-Tagaturonate; UDP-D-galacturonate; 3-Dehydro-L-gulonate; D-Arabinono-1,4-lactone; 5-Dehydro-4-deoxy-D-glucarate; 2-Dehydro-3-deoxy-L-arabinonate; L-Gulonate; D-Glucarate; D-Arabinonate; D-Galactarate; L-Gulono-1,4-lactone; Monodehydroascorbate; L-Ribulose 5-phosphate; L-Arabinono-1,4-lactone; L-Galactono-1,4-lactone; 2-Hydroxy-3-oxopropanoate; Threonate; L-Galactose; GDP-L-galactose; D-Glucuronolactone; beta-D-Glucuronoside; 3-Dehydro-L-threonate; L-xylo-Hexulonolactone; L-Xylulose 5-phosphate; 2-Dehydro-3-deoxy-D-xylonate; 2-Dehydro-3-deoxy-D-glucarate; 1-Phospho-alpha-D-galacturonate; (4R,5S)-4,5,6-Trihydroxy-2,3-dioxohexanoate; D-Glucuronate 1-phosphate; L-Xylonate; L-Lyxonate; Dehydroascorbate; Dehydro-D-arabinono-1,4-lactone; 3-Dehydro-L-gulonate 6-phosphate; L-Gulose; L-Gulose 1-phosphate; GDP-L-gulose; beta-L-Galactose 1-phosphate; L-Galactonate; L-Ascorbate 6-phosphate; D-Galactaro-1,5-lactone; D-Galactaro-1,4-lactone; L-Galactono-1,5-lactone

## Related pathways
* Citrate cycle (TCA cycle); Pentose and glucuronate interconversions; Fructose and mannose metabolism; Amino sugar and nucleotide sugar metabolism; Glyoxylate and dicarboxylate metabolism
